Arginine and proline metabolism - Candidatus Nitrosotenuis sp. DW1
KEGG pathway niu00330
Organism: Candidatus Nitrosotenuis sp. DW1 (Prokaryotes > Archaea > Nitrososphaerota > Nitrosotenuis)
Genes are placed on KEGG's reference pathway by orthology. The organism may not use every step.
Class: Metabolism > Amino acid metabolism

## Proline degradation, proline => glutamate (module M00970, complete in this genome)
1. L-Proline => (S)-1-Pyrroline-5-carboxylate. L-Proline + Quinone <=> (S)-1-Pyrroline-5-carboxylate + Hydroquinone (R01253, EC 1.5.5.2). Catalysed by proline dehydrogenase: DSQ19_00880.
2. (S)-1-Pyrroline-5-carboxylate <=> L-Glutamate 5-semialdehyde. L-Glutamate 5-semialdehyde <=> (S)-1-Pyrroline-5-carboxylate + H2O (R03314). Non-enzymatic.
3. L-Glutamate 5-semialdehyde => L-Glutamate. L-Glutamate 5-semialdehyde + NADP+ + H2O <=> L-Glutamate + NADPH + H+ (R13148, EC 1.2.1.88). Catalysed by 1-pyrroline-5-carboxylate dehydrogenase: DSQ19_00375.

## Polyamine biosynthesis, arginine => agmatine => putrescine => spermidine (module M00133, partly present)
1. L-Arginine => Agmatine. L-Arginine <=> Agmatine + CO2 (R00566, EC 4.1.1.19). Catalysed by arginine decarboxylase: DSQ19_06665.
2. Agmatine => Putrescine. Agmatine + H2O <=> Putrescine + Urea (R01157, EC 3.5.3.11). Catalysed by agmatinase: speB (DSQ19_05440), speB (DSQ19_06365), DSQ19_09260.
3. New starting compound: S-Adenosyl-L-methionine => S-Adenosylmethioninamine. Reaction R00178. No gene is listed for this step.
4. S-Adenosylmethioninamine + Putrescine => Spermidine. S-Adenosylmethioninamine + Putrescine <=> 5'-Methylthioadenosine + Spermidine (R01920, EC 2.5.1.16). Catalysed by spermidine synthase: DSQ19_06480.

## Further reactions
  Creatinine <=> Creatine. Creatinine + H2O <=> Creatine (R01884, EC 3.5.2.10). Catalysed by creatinine amidohydrolase: DSQ19_09040.
  N-Methylhydantoin <=> N-Carbamoylsarcosine. ATP + N-Methylhydantoin + 2 H2O <=> ADP + Orthophosphate + N-Carbamoylsarcosine (R03187, EC 3.5.2.14). Catalysed by N-methylhydantoinase A: DSQ19_05290.
  L-Glutamate 5-semialdehyde => L-Glutamate. L-Glutamate 5-semialdehyde + NAD+ + H2O <=> L-Glutamate + NADH + H+ (R00245, EC 1.2.1.88). Catalysed by 1-pyrroline-5-carboxylate dehydrogenase: DSQ19_00375.
  (S)-1-Pyrroline-5-carboxylate => L-Glutamate. (S)-1-Pyrroline-5-carboxylate + NAD+ + 2 H2O <=> L-Glutamate + NADH + H+ (R00707, EC 1.2.1.88). Catalysed by 1-pyrroline-5-carboxylate dehydrogenase: DSQ19_00375.
  L-4-Hydroxyglutamate semialdehyde => L-erythro-4-Hydroxyglutamate. L-erythro-4-Hydroxyglutamate + NADH + H+ <=> L-4-Hydroxyglutamate semialdehyde + NAD+ + H2O (R05051, EC 1.2.1.88). Catalysed by 1-pyrroline-5-carboxylate dehydrogenase: DSQ19_00375.
  L-erythro-4-Hydroxyglutamate => (4R)-4-Hydroxy-2-oxoglutarate. L-erythro-4-Hydroxyglutamate + 2-Oxoglutarate <=> (4R)-4-Hydroxy-2-oxoglutarate + L-Glutamate (R05052, EC 2.6.1.1). Catalysed by aspartate aminotransferase: DSQ19_02795.
  L-1-Pyrroline-3-hydroxy-5-carboxylate => L-erythro-4-Hydroxyglutamate. L-1-Pyrroline-3-hydroxy-5-carboxylate + NAD+ + 2 H2O <=> L-erythro-4-Hydroxyglutamate + NADH + H+ (R04444, EC 1.2.1.88). Catalysed by 1-pyrroline-5-carboxylate dehydrogenase: DSQ19_00375.
  L-1-Pyrroline-3-hydroxy-5-carboxylate => L-erythro-4-Hydroxyglutamate. L-1-Pyrroline-3-hydroxy-5-carboxylate + NADP+ + 2 H2O <=> L-erythro-4-Hydroxyglutamate + NADPH + H+ (R04445, EC 1.2.1.88). Catalysed by 1-pyrroline-5-carboxylate dehydrogenase: DSQ19_00375.

## Other genes on the map
  DSQ19_05170: TIGR00300 family protein [K28013; EC 4.3.1.12]

## Modules complete in this genome
  Proline degradation, proline => glutamate (M00970)
